Two-component system - Nitratireductor thuwali
KEGG pathway ntu02020
Organism: Nitratireductor thuwali (Prokaryotes > Bacteria > Alphaproteobacteria > Nitratireductor)
Projected from a reference pathway through KEGG orthologs, so not all of it need apply to this organism.
Class: Environmental Information Processing > Signal transduction

Interactions and regulation (reference wiring, genes placed by orthology):
Key: -> activation, -| inhibition, => induced expression, =| repressed expression, --- binding, -+- dissociation, ..> indirect effect, -/- lost interaction, ... state change.
Orthophosphate is linked to phoR (relation type not given)
phoR -> phoB (phosphorylation)
Potassium cation is linked to envZ (relation type not given)
envZ -> ompR (phosphorylation)
glnD -> glnB
glnB -> glnL_2
glnL_2 -> ntrC (phosphorylation)
ntrC => puuA_1 group (puuA_1, puuA_2, ipuC, glnA_3, glnA_4)
Nitrogen is linked to glnL_2 and kinB (relation type not given)
kinB -> glnG (phosphorylation)
Succinate/(S)-Malate/L-Aspartate is linked to dctB (relation type not given)
dctB -> dctD (phosphorylation)
walK -> baeR (phosphorylation)
pleC_2 -> pleD_1; divK (phosphorylation)
divK -> pleC_1/pleC_3
divK -| NTH_04114 [cckA] (indirect effect)
NTH_04114 [cckA] -> NTH_00876 [chpT] (phosphorylation)
NTH_00876 [chpT] -| cssR (phosphorylation)
NTH_00876 [chpT] -> ctrA (phosphorylation)
pleC_1/pleC_3 -> pleD_1 (phosphorylation)
pleD_1 is linked to 3',5'-Cyclic diGMP (relation type not given)

Genes:
petA (NTH_00805): ubiquinol-cytochrome c reductase iron-sulfur subunit [K00411; EC 7.1.1.8]
fbcH_2 (NTH_00804): ubiquinol-cytochrome c reductase cytochrome b subunit [K00412]
fbcH_1 (NTH_00803): ubiquinol-cytochrome c reductase cytochrome c1 subunit [K00413]
appC (NTH_02488): cytochrome bd ubiquinol oxidase subunit I [K00425; EC 7.1.1.7]
cydB (NTH_02487): cytochrome bd ubiquinol oxidase subunit II [K00426; EC 7.1.1.7]
thlA (NTH_00511): acetyl-CoA C-acetyltransferase [K00626; EC 2.3.1.9]
phbA (NTH_01791): acetyl-CoA C-acetyltransferase [K00626; EC 2.3.1.9]
fadA_1 (NTH_02533): acetyl-CoA C-acetyltransferase [K00626; EC 2.3.1.9]
fadI (NTH_03353): acetyl-CoA C-acetyltransferase [K00626; EC 2.3.1.9]
glnD (NTH_02418): [protein-PII] uridylyltransferase [K00990; EC 2.7.7.59]
phoD (NTH_01881): alkaline phosphatase D [K01113; EC 3.1.3.1]
cel1 (NTH_00529): endoglucanase [K01179; EC 3.2.1.4]
mcl2_1 (NTH_00300): citrate lyase subunit beta / citryl-CoA lyase [K01644; EC 4.1.3.34]
mcl2_2 (NTH_02030): citrate lyase subunit beta / citryl-CoA lyase [K01644; EC 4.1.3.34]
puuA_1 (NTH_02904): glutamine synthetase [K01915; EC 6.3.1.2]
puuA_2 (NTH_02911): glutamine synthetase [K01915; EC 6.3.1.2]
ipuC (NTH_03058): glutamine synthetase [K01915; EC 6.3.1.2]
glnA_3 (NTH_04121): glutamine synthetase [K01915; EC 6.3.1.2]
glnA_4 (NTH_04260): glutamine synthetase [K01915; EC 6.3.1.2]
NTH_03637: polysaccharide biosynthesis/export protein [K01991]
pstS (NTH_01690): phosphate transport system substrate-binding protein [K02040]
ctaA (NTH_03641): heme a synthase [K02259; EC 1.17.99.9]
NTH_02374: pilus assembly protein CpaB [K02279]
xpsD (NTH_02375): pilus assembly protein CpaC [K02280]
NTH_02378: pilus assembly protein CpaF [K02283; EC 7.4.2.8]
dnaA_1 (NTH_02191): chromosomal replication initiator protein [K02313]
fliC_1 (NTH_01263): flagellin [K02406]
fliC_2 (NTH_01264): flagellin [K02406]
pleD_1 (NTH_00277): two-component system, cell cycle response regulator [K02488; EC 2.7.7.65]
motA (NTH_01248): chemotaxis protein MotA [K02556]
NTH_02200: hypothetical protein [K02651]
rpoN2 (NTH_02414): RNA polymerase sigma-54 factor [K03092]
glnB (NTH_04120): nitrogen regulatory protein P-II 1 [K04751]
degP_1 (NTH_00538): serine protease Do [K04771; EC 3.4.21.107]
degP_2 (NTH_01163): serine protease Do [K04771; EC 3.4.21.107]
degQ (NTH_03423): serine protease Do [K04771; EC 3.4.21.107]
hiuH (NTH_00831): 5-hydroxyisourate hydrolase [K07127; EC 3.5.2.17]
pucM (NTH_01408): 5-hydroxyisourate hydrolase [K07127; EC 3.5.2.17]
msrP (NTH_00728): methionine sulfoxide reductase catalytic subunit [K07147; EC 1.8.-.-]
phoR (NTH_02544): two-component system, OmpR family, phosphate regulon sensor histidine kinase PhoR [K07636; EC 2.7.13.3]
envZ (NTH_00776): two-component system, OmpR family, osmolarity sensor histidine kinase EnvZ [K07638; EC 2.7.13.3]
phoB (NTH_01685): two-component system, OmpR family, phosphate regulon response regulator PhoB [K07657]
ompR (NTH_00775): two-component system, OmpR family, phosphate regulon response regulator OmpR [K07659]
degU_3 (NTH_04334): two-component system, NarL family, nitrate/nitrite response regulator NarL [K07684]
glnL_2 (NTH_03954): two-component system, NtrC family, nitrogen regulation sensor histidine kinase GlnL [K07708; EC 2.7.13.3]
ntrC (NTH_03955): two-component system, NtrC family, nitrogen regulation response regulator GlnG [K07712]
pleC_1 (NTH_00048): two-component system, cell cycle sensor histidine kinase PleC [K07716; EC 2.7.13.3]
pleC_3 (NTH_03429): two-component system, cell cycle sensor histidine kinase PleC [K07716; EC 2.7.13.3]
NTH_00124: hypothetical protein [K07793]
NTH_01009: cytochrome c [K08738]
cycM (NTH_02212): cytochrome c [K08738]
dctB (NTH_01302): two-component system, NtrC family, C4-dicarboxylate transport sensor histidine kinase DctB [K10125; EC 2.7.13.3]
dctD (NTH_01301): two-component system, NtrC family, C4-dicarboxylate transport response regulator DctD [K10126]
des (NTH_00478): acyl-lipid omega-6 desaturase (Delta-12 desaturase) [K10255; EC 1.14.19.23, 1.14.19.45]
pleC_2 (NTH_03384): two-component system, cell cycle sensor histidine kinase DivJ [K11357; EC 2.7.13.3]
divK (NTH_00278): two-component system, cell cycle response regulator DivK [K11443]
NTH_00338: Solute-binding protein [K11688]
NTH_00753: Solute-binding protein [K11688]
NTH_01131: Solute-binding protein [K11688]
dctP_1 (NTH_01300): C4-dicarboxylate-binding periplasmic protein DctP [K11688]
NTH_02631: Monocarboxylate 2-oxoacid-binding periplasmic protein [K11688]
NTH_03057: Monocarboxylate 2-oxoacid-binding periplasmic protein [K11688]
yiaM (NTH_00339): 2,3-diketo-L-gulonate TRAP transporter small permease protein YiaM [K11689]
dctQ (NTH_01299): C4-dicarboxylate TRAP transporter small permease protein DctQ [K11689]
NTH_01382: hypothetical protein [K11689]
NTH_01443: hypothetical protein [K11689]
uehB_1 (NTH_02509): Ectoine/5-hydroxyectoine TRAP transporter small permease protein UehB [K11689]
NTH_03055: hypothetical protein [K11689]
NTH_03838: hypothetical protein [K11689]
NTH_04521: hypothetical protein [K11689]
dctM_1 (NTH_00072): TRAP-type transport system large permease protein [K11690]
siaM_1 (NTH_00340): TRAP-type transport system large permease protein [K11690]
siaM_2 (NTH_00472): TRAP-type transport system large permease protein [K11690]
dctM_2 (NTH_00598): TRAP-type transport system large permease protein [K11690]
dctM_3 (NTH_00751): TRAP-type transport system large permease protein [K11690]
siaM_3 (NTH_00959): TRAP-type transport system large permease protein [K11690]
dctM_4 (NTH_01129): TRAP-type transport system large permease protein [K11690]
dctM_5 (NTH_01145): TRAP-type transport system large permease protein [K11690]
dctM_6 (NTH_01298): TRAP-type transport system large permease protein [K11690]
dctM_7 (NTH_01383): TRAP-type transport system large permease protein [K11690]
dctM_8 (NTH_01444): TRAP-type transport system large permease protein [K11690]
siaM_4 (NTH_01449): TRAP-type transport system large permease protein [K11690]
dctM_9 (NTH_02157): TRAP-type transport system large permease protein [K11690]
uehC (NTH_02508): TRAP-type transport system large permease protein [K11690]
dctM_10 (NTH_02632): TRAP-type transport system large permease protein [K11690]
dctM_11 (NTH_02637): TRAP-type transport system large permease protein [K11690]
dctM_12 (NTH_02660): TRAP-type transport system large permease protein [K11690]
dctM_13 (NTH_02797): TRAP-type transport system large permease protein [K11690]
dctM_14 (NTH_03042): TRAP-type transport system large permease protein [K11690]
dctM_16 (NTH_03056): TRAP-type transport system large permease protein [K11690]
siaM_6 (NTH_03694): TRAP-type transport system large permease protein [K11690]
teaC (NTH_03839): TRAP-type transport system large permease protein [K11690]
dctM_18 (NTH_04286): TRAP-type transport system large permease protein [K11690]
dctM_19 (NTH_04325): TRAP-type transport system large permease protein [K11690]
dctM_20 (NTH_04520): TRAP-type transport system large permease protein [K11690]
dctM_21 (NTH_04597): TRAP-type transport system large permease protein [K11690]
bepC (NTH_03799): outer membrane protein [K12340]
NTH_02379: tight adherence protein B [K12510]
NTH_02380: tight adherence protein C [K12511]
ctrA (NTH_00878): two-component system, cell cycle response regulator CtrA [K13584]
NTH_04114: two-component system, cell cycle sensor histidine kinase and response regulator CckA [K13587; EC 2.7.13.3]
NTH_00876: histidine phosphotransferase ChpT [K13588]
cssR (NTH_01345): two-component system, cell cycle response regulator CpdR [K13589]
kinB (NTH_03956): two-component system, NtrC family, nitrogen regulation sensor histidine kinase NtrY [K13598; EC 2.7.13.3]
glnG (NTH_03957): two-component system, NtrC family, nitrogen regulation response regulator NtrX [K13599]
walK (NTH_02076): two-component system, OmpR family, sensor histidine kinase ChvG [K14980; EC 2.7.13.3]
baeR (NTH_02075): two-component system, OmpR family, response regulator ChvI [K14981]
regB (NTH_02472): two-component system, sensor histidine kinase RegB [K15011; EC 2.7.13.3]
smc_5 (NTH_03638): tyrosine-protein kinase Etk/Wzc [K16692; EC 2.7.10.3]
siaT_2 (NTH_01043): TRAP-type transport system permease protein [K21393]
yfkJ (NTH_01862): low molecular weight protein-tyrosine phosphatase [K25307; EC 3.1.3.48]
